MapMan bin: Carbohydrate metabolism > starch metabolism > degradation > sugar translocation
Species: Zoysia japonica ssp. nagirizaki
Database: MapMan bin assignment (PLAZA 5.0)
Identifier: 3.2.3.4
Parent bin: Carbohydrate metabolism > starch metabolism > degradation
Child terms with annotated genes: Carbohydrate metabolism > starch metabolism > degradation > sugar translocation > maltose transporter (MEX) (1); Carbohydrate metabolism > starch metabolism > degradation > sugar translocation > glucose transporter (GlcT) (1)

Carbohydrate metabolism > starch metabolism > degradation > sugar translocation > maltose transporter (MEX) (1):
- Zjn_sc00004.1.g09200.1.sm.mkhc

Carbohydrate metabolism > starch metabolism > degradation > sugar translocation > glucose transporter (GlcT) (1):
- Zjn_sc00011.1.g03690.1.sm.mkhc
